Lipopolysaccharide Biosynthesis / Recycling in Sporichthya polymorpha DSM 43042
Subsystem of EMBL GEMs Sporichthya polymorpha DSM 43042, a genome-scale metabolic model of Sporichthya polymorpha DSM 43042. It holds 4 reactions.
The model file names no subsystems; reactions are grouped by the subsystem or pathway that their identifiers have in BiGG, VMH, KEGG or MetaCyc, so a group may be only a fragment of its pathway.

1. Galactosyltransferase LPS O antigen biosynthesis (OGLT)
   Undecaprenyl phosphate + UDPgalactose -> UMP + Undecaprenyl-diphosphate-galactose  (cytosol)

2. Rhamnosyl transferase LPS O antigen biosynthesis (ORLT)
   DTDP-L-rhamnose + Undecaprenyl-diphosphate-galactose -> DTDP + H+ + Undecaprenyl-diphosphate-galactose-rhamnose  (cytosol)

3. Mannosyl transferase LPS O antigen biosynthesis (OMLT)
   GDP-D-mannose + Undecaprenyl-diphosphate-galactose-rhamnose -> GDP + H+ + Undecaprenyl-diphosphate-galactose-rhamnose-mannose  (cytosol)

4. Abequosyl transferase LPS O antigen biosynthesis (OALT)
   Undecaprenyl-diphosphate-galactose-rhamnose-mannose + CDP-abequose -> CDP + H+ + Undecaprenyl diphosphate galactose-rhamnose-mannose-abequose  (cytosol)